Salmonella infection - Agelaius tricolor (tricolored blackbird)
KEGG pathway atrc05132
Organism: Agelaius tricolor (tricolored blackbird) (Eukaryotes > Animals > Birds > Passeriformes)
The steps and any description are KEGG's general ones. This genome's genes are matched to them by orthology.
Only part of this genome's gene assignments is listed here.
Class: Human Diseases > Infectious disease: bacterial

Salmonella infection usually presents as a self-limiting gastroenteritis or the more severe typhoid fever and bacteremia. The common disease-causing Salmonella species in human is a single species, Salmonella enterica, which has numerous serovars. Following intestinal colonization Salmonella inject effector proteins into the host cells using a type III secretion system (T3SS), T3SS1. Then a small group of effector proteins induce rearrangement of the actin cytoskeleton resulting in membrane ruffles and rapid internalization of the bacteria.The T3SS2 is responsible for translocating effector proteins that direct Salmonella-containing vacuole (SCV) maturation. The majority of the bacteria are known to survive and replicate in SCV.

## Interactions and regulation (reference wiring, genes placed by orthology)
Key: -> activation, -| inhibition, => induced expression, =| repressed expression, --- binding, -+- dissociation, ..> indirect effect, -/- lost interaction, ... state change.
RAB5A/RAB5B/RAB5C --- PIK3C3
the complex of DYNC1H1 group (DYNC1H1, DYNC2H1, DYNC1I1, DYNC1I2, DYNC2LI1, DYNLL1, DYNLL2, DYNLRB1, DYNLT3, DYNLT1, 139598762 [DYNLL]) + DCTN1 group (DCTN1, DCTN2, DCTN3, DCTN4, DCTN5, DCTN6, ACTR1A, ACTR10) --- the complex of TUBA1A + TUBB3 group (TUBB3, TUBB1, TUBB4B, TUBB6, 139602724 [TUBB], 139602733 [TUBB], 139604955 [TUBB])
RAB7A/RAB7B --- FYCO1
FYCO1 --- KIF5B group (KIF5B, KIF5C, KLC4, KLC1, 139604841 [KIF5])
KIF5B group --- the complex of TUBA1A + TUBB3 group
ARL8B/ARL8A --- PLEKHM2
PLEKHM2 -> KIF5B group
the complex of EXOC7 + EXOC2 + EXOC5 --- EXOC4
PLEKHM2 -| RAB9A/RAB9B
RAB9A/RAB9B -> 139592765 [M6PR] (indirect effect)
RAB9A/RAB9B --- GCC2
PFN1/PFN2 -> ACTB/ACTG1/139596998 [ACTB_G1] (indirect effect)
FLNA -> ACTB/ACTG1/139596998 [ACTB_G1] (indirect effect)
the complex of ANXA2 + S100A10 --- AHNAK/AHNAK2
AHNAK/AHNAK2 --- ACTB/ACTG1/139596998 [ACTB_G1]
RALA -> the complex of EXOC2 + EXOC4 + EXOC5
ARHGEF26 -> RHOG/139597355 [RHOG]
RHOG/139597355 [RHOG] -> ELMO1/ELMO2
CDC42 -> NOD1; PAK1 group (PAK1, PAK3, 139589154 [PAK1], 139585485 [PAK3], 139585527 [PAK3], 139585529 [PAK3], 139585530 [PAK3], 139585531 [PAK3], 139585559 [PAK3], 139585565 [PAK3], 139585567 [PAK3], 139585568 [PAK3], 139585573 [PAK3], 139586800 [PAK3], 139589130 [PAK3], 139589211 [PAK3], 139589224 [PAK3], 139589238 [PAK3], 139589421 [PAK3], 139589422 [PAK3], 139589423 [PAK3], 139589424 [PAK3], 139589425 [PAK3], 139589427 [PAK3], 139589428 [PAK3], 139589429 [PAK3], 139589430 [PAK3], 139589431 [PAK3], 139589432 [PAK3], 139589433 [PAK3], 139589435 [PAK3], 139589436 [PAK3], 139589437 [PAK3], 139589439 [PAK3], 139597396 [PAK3], 139604237 [PAK3], 139604238 [PAK3], 139604254 [PAK3], 139604260 [PAK3], 139604261 [PAK3], 139604262 [PAK3], 139604263 [PAK3], 139604265 [PAK3], 139604266 [PAK3], 139604267 [PAK3], 139604268 [PAK3], 139604269 [PAK3], 139604270 [PAK3], 139604271 [PAK3], 139604272 [PAK3], 139604273 [PAK3], 139604274 [PAK3], 139604275 [PAK3], 139604276 [PAK3], 139604587 [PAK3], 139604593 [PAK3], 139604605 [PAK3], 139604879 [PAK3], 139604882 [PAK3], 139604887 [PAK3], 139604909 [PAK3], 139604911 [PAK3], 139604913 [PAK3], 139604914 [PAK3], 139604915 [PAK3], 139604917 [PAK3], 139604918 [PAK3], 139604919 [PAK3], 139604999 [PAK3], 139605078 [PAK3], 139605079 [PAK3], 139605083 [PAK3], 139605090 [PAK3], 139605348 [PAK3], 139605349 [PAK3], 139605355 [PAK3]) (indirect effect)
PAK1 group -> MYO6; RAF1 (phosphorylation)
MYO6 -> PIK3CB group (PIK3CB, PIK3CA, PIK3CD, PIK3CG, PIK3C2G, PIK3C2A, PIK3C2B) (indirect effect)
PIK3CB group is linked to CYTH2 group (CYTH2, CYTH4, CYTH3, CYTH1) via Phosphatidylinositol-3,4,5-trisphosphate
PIK3CB group is linked to SNX18/SNX9/SNX33 via 1-Phosphatidyl-1D-myo-inositol 3,4-bisphosphate
SNX18/SNX9/SNX33 -> WASL; DNM2 (indirect effect)
CYTH2 group -> ARF6
ARF6 -> ARF1
ARF1 -> the complex of WASF3/139597414 [WASF3] + ABI1 + BRK1 + NCKAP1L/NCKAP1 + CYFIP1/CYFIP2
the complex of WASF3/139597414 [WASF3] + ABI1 + BRK1 + NCKAP1L/NCKAP1 + CYFIP1/CYFIP2 -> ACTR2 group (ACTR2, ACTR3B, ACTR3, ARPC5, ARPC5L, ARPC4, ARPC3, ARPC1B, ARPC1A, ARPC2)
ACTR2 group -> ACTB/ACTG1/139596998 [ACTB_G1]
RAF1 -> MAP2K1/MAP2K2 (phosphorylation)
MAP2K1/MAP2K2 -> MAPK1 (phosphorylation)
MAPK1 -> FOS/JUN
FOS/JUN => 139586853 [TNF]; IL1B; IL6; 139592589 [IL8]/139592590 [IL8]/139592591 [IL8]
NOD1 -> RIPK2/139596295 [RIPK2]
RIPK2/139596295 [RIPK2] -> the complex of NFKB1 + RELA (indirect effect)
the complex of NFKB1 + RELA => 139586853 [TNF]; IL1B; IL6; 139592589 [IL8]/139592590 [IL8]/139592591 [IL8]
RHOA -> ROCK2
RHOA -> NOD1 (indirect effect)
ROCK2 -> FHOD1; MYL2 group (MYL2, MYL9, MYL10, MYL11, 139585202 [MYL12], 139585210 [MYL12]) (phosphorylation)
RAC1 -> NOD1; PAK1 group (indirect effect)
RAC1 -> the complex of WASF3/139597414 [WASF3] + ABI1 + BRK1 + NCKAP1L/NCKAP1 + CYFIP1/CYFIP2
HSP90AA1/HSP90AB1/HSP90B1 -> RIPK2/139596295 [RIPK2]
CSE1L -> KPNA1/KPNA4/KPNA3
KPNA1/KPNA4/KPNA3 -> the complex of NFKB1 + RELA
the complex of LY96 + TLR4 -> the complex of MYD88 + TIRAP
the complex of MYD88 + TIRAP -> IRAK4
IRAK4 -> TRAF6
TRAF6 -> the complex of MAP3K7 + TAB1/TAB2/TAB3
the complex of MAP3K7 + TAB1/TAB2/TAB3 -> the complex of IKBKB + CHUK + IKBKG; MAP2K3/MAP2K6; MAP2K4/MAP2K7 (phosphorylation)
the complex of IKBKB + CHUK + IKBKG -> NFKBIA; RPS3 (phosphorylation)
NFKBIA -+- the complex of NFKB1 + RELA
RPS3 -> the complex of NFKB1 + RELA
MAP2K4/MAP2K7 -> MAPK10/MAPK8/MAPK9 (phosphorylation)
MAPK10/MAPK8/MAPK9 -> FOS/JUN (phosphorylation)
MAP2K3/MAP2K6 -> MAPK1; MAPK11 group (MAPK11, MAPK12, MAPK13, MAPK14) (phosphorylation)
MAPK11 group -> FOS/JUN
139592522 [TLR6] -> the complex of MYD88 + TIRAP
the complex of MYD88 + TIRAP -> IRAK4
SKP1 -> NFKBIA (ubiquitination)
TLR5 -> MYD88
MYD88 -> IRAK4
HRAS -> RAF1
CTNNB1 -> TCF7/TCF7L2/LEF1
TCF7/TCF7L2/LEF1 => MYC
139586853 [TNF] -> TNFRSF1A
TNFRSF1A -> the complex of TRADD + TRAF2 + RIPK1 + 139593348 [BIRC2_3]
the complex of TRADD + TRAF2 + RIPK1 + 139593348 [BIRC2_3] -> the complex of MAP3K7 + TAB1/TAB2/TAB3; FADD
FADD -> 139593575 [CASP8]/139593578 [CASP8]
139593575 [CASP8]/139593578 [CASP8] -> CASP3; CASP7
GAPDH -> the complex of TRADD + TRAF2 + RIPK1 + 139593348 [BIRC2_3]
RHOB/RHOH -> AKT2/AKT1/AKT3 (indirect effect)
AKT2/AKT1/AKT3 -| CASP3 (indirect effect)
TRAF6 -| BCL2 (indirect effect)
TRAF6 -> BAX/BAK1 (indirect effect)
BAX/BAK1 -> CYCS (indirect effect)

## Genes
GAPDH (139592850): glyceraldehyde 3-phosphate dehydrogenase (phosphorylating) [K00134; EC 1.2.1.12]
PIK3C3 (139589374): phosphatidylinositol 3-kinase [K00914; EC 2.7.1.137]
PIK3CB (139594757): phosphatidylinositol 4,5-bisphosphate 3-kinase catalytic subunit beta isoform [K00922; EC 2.7.1.153]
PIK3CA (139595092): phosphatidylinositol 4,5-bisphosphate 3-kinase catalytic subunit alpha isoform isoform X1 [K00922; EC 2.7.1.153]
PIK3CD (139600808): phosphatidylinositol 4,5-bisphosphate 3-kinase catalytic subunit delta isoform isoform X1 [K00922; EC 2.7.1.153]
PIK3C2G (139587678): phosphatidylinositol-4-phosphate 3-kinase [K00923; EC 2.7.1.154]
PIK3C2A (139590343): phosphatidylinositol-4-phosphate 3-kinase [K00923; EC 2.7.1.154]
PIK3C2B (139601194): phosphatidylinositol-4-phosphate 3-kinase [K00923; EC 2.7.1.154]
CTNNB1 (139591214): catenin beta 1 [K02105]
BAX (139586755): apoptosis regulator BAX [K02159]
BCL2 (139603009): apoptosis regulator Bcl-2 isoform X1 [K02161]
CASP3 (139592391): caspase-3 [K02187; EC 3.4.22.56]
FADD (139590612): FAS-associated death domain protein [K02373]
NFKB1 (139592250): nuclear factor NF-kappa-B p105 subunit isoform X1 [K02580]
TCF7 (139597662): transcription factor 7 [K02620]
HRAS (139590262): GTPase HRas [K02833]
RIPK1 (139602740): receptor-interacting serine/threonine-protein kinase 1 isoform X1 [K02861; EC 2.7.11.1]
RPS3 (139585251): small subunit ribosomal protein S3e [K02985]
SKP1 (139597664): S-phase kinase-associated protein 1 [K03094]
139586853: tumor necrosis factor superfamily, member 2 [K03156]
TNFRSF1A (139592886): tumor necrosis factor receptor superfamily member 1A [K03158]
TRADD (139596307): tumor necrosis factor receptor type 1-associated DEATH domain protein [K03171]
TRAF2 (139603169): TNF receptor-associated factor 2 isoform X1 [K03173; EC 2.3.2.27]
TRAF6 (139590236): TNF receptor-associated factor 6 [K03175; EC 2.3.2.27]
TXN2 (139587972): thioredoxin, mitochondrial [K03671]
139588806: thioredoxin [K03671]
HSP90AA1 (139589763): heat shock protein HSP 90-alpha [K04079]
HSP90AB1 (139590747): heat shock protein HSP 90-beta [K04079]
RAF1 (139596063): RAF proto-oncogene serine/threonine-protein kinase isoform X1 [K04366; EC 2.7.11.1]
MAP2K1 (139596713): dual specificity mitogen-activated protein kinase kinase 1 [K04368; EC 2.7.12.2]
MAP2K2 (139602388): dual specificity mitogen-activated protein kinase kinase 2 [K04369; EC 2.7.12.2]
MAPK1 (139598700): mitogen-activated protein kinase 1 [K04371; EC 2.7.11.24]
MYC (139587455): Myc proto-oncogene protein [K04377]
FOS (139589912): proto-oncogene protein c-fos [K04379]
RAC1 (139598109): ras-related C3 botulinum toxin substrate 1 [K04392]
CDC42 (139600787): cell division control protein 42 homolog isoform X1 [K04393]
CASP7 (139599191): caspase 7 [K04397; EC 3.4.22.60]
139593575: caspase 8 [K04398; EC 3.4.22.61]
139593578: caspase 8 [K04398; EC 3.4.22.61]
TAB1 (139588038): TGF-beta-activated kinase 1 and MAP3K7-binding protein 1 [K04403]
TAB2 (139592744): TGF-beta-activated kinase 1 and MAP3K7-binding protein 2 isoform X1 [K04404]
139589154: p21-activated kinase 1 [K04409; EC 2.7.11.1]
PAK1 (139592747): serine/threonine-protein kinase PAK 1 [K04409; EC 2.7.11.1]
MAP3K7 (139598943): mitogen-activated protein kinase kinase kinase 7 isoform X1 [K04427; EC 2.7.11.25]
MAP2K4 (139602597): mitogen-activated protein kinase kinase 4 [K04430; EC 2.7.12.2]
MAP2K7 (139585733): mitogen-activated protein kinase kinase 7 [K04431; EC 2.7.12.2]
MAP2K3 (139598014): mitogen-activated protein kinase kinase 3 [K04432; EC 2.7.12.2]
MAP2K6 (139602032): mitogen-activated protein kinase kinase 6 [K04433; EC 2.7.12.2]
FLNA (139586791): filamin-A [K04437]
MAPK10 (139592107): mitogen-activated protein kinase 10 isoform X1 [K04440; EC 2.7.11.24]
MAPK8 (139595591): mitogen-activated protein kinase 8 isoform X1 [K04440; EC 2.7.11.24]
MAPK9 (139597702): mitogen-activated protein kinase 9 isoform X1 [K04440; EC 2.7.11.24]
MAPK11 (139588431): mitogen-activated protein kinase 11 [K04441; EC 2.7.11.24]
MAPK12 (139588433): mitogen-activated protein kinase 12 isoform X1 [K04441; EC 2.7.11.24]
MAPK13 (139601429): mitogen-activated protein kinase 13 [K04441; EC 2.7.11.24]
MAPK14 (139601430): mitogen-activated protein kinase 14 isoform X1 [K04441; EC 2.7.11.24]
JUN (139594554): transcription factor Jun [K04448]
AKT2 (139585797): RAC-beta serine/threonine-protein kinase [K04456; EC 2.7.11.1]
AKT1 (139589718): RAC-alpha serine/threonine-protein kinase isoform X1 [K04456; EC 2.7.11.1]
AKT3 (139590967): RAC-gamma serine/threonine-protein kinase [K04456; EC 2.7.11.1]
CHUK (139595416): inhibitor of nuclear factor kappa-B kinase subunit alpha [K04467; EC 2.7.11.10]
TCF7L2 (139599079): transcription factor 7-like 2 [K04491]
LEF1 (139592221): lymphoid enhancer-binding factor 1 [K04492]
RHOA (139595936): transforming protein RhoA [K04513]
IL1B (139585184): interleukin-1 beta isoform X1 [K04519]
DCTN1 (139604668): dynactin 1 [K04648]
TNFSF10 (139595106): tumor necrosis factor ligand superfamily member 10 [K04721]
MYD88 (139590778): myeloid differentiation primary response protein MyD88 [K04729]
IRAK4 (139588353): interleukin-1 receptor-associated kinase 4 isoform X1 [K04733; EC 2.7.11.1]
NFKBIA (139589958): NF-kappa-B inhibitor alpha [K04734]
RELA (139586434): transcription factor p65 isoform X1 [K04735]
LY96 (139587189): lymphocyte antigen 96 [K05400]
TIRAP (139601093): toll-interleukin 1 receptor (TIR) domain-containing adaptor protein [K05403]
IL6 (139591055): LOW QUALITY PROTEIN: interleukin-6 [K05405]
IL18 (139601057): interleukin-18 isoform X1 [K05482]
139596998: actin beta/gamma 1 [K05692]
ACTB (139598034): actin, cytoplasmic 1 [K05692]
ACTG1 (139601917): actin, cytoplasmic 2 [K05692]
139585485: p21-activated kinase 3 [K05733; EC 2.7.11.1]
139585527: p21-activated kinase 3 [K05733; EC 2.7.11.1]
139585529: p21-activated kinase 3 [K05733; EC 2.7.11.1]
139585530: p21-activated kinase 3 [K05733; EC 2.7.11.1]
139585531: p21-activated kinase 3 [K05733; EC 2.7.11.1]
139585559: p21-activated kinase 3 [K05733; EC 2.7.11.1]
139585565: p21-activated kinase 3 [K05733; EC 2.7.11.1]
139585567: p21-activated kinase 3 [K05733; EC 2.7.11.1]
139585568: p21-activated kinase 3 [K05733; EC 2.7.11.1]
139585573: p21-activated kinase 3 [K05733; EC 2.7.11.1]
139586800: p21-activated kinase 3 [K05733; EC 2.7.11.1]
139589130: p21-activated kinase 3 [K05733; EC 2.7.11.1]
139589211: p21-activated kinase 3 [K05733; EC 2.7.11.1]
139589224: p21-activated kinase 3 [K05733; EC 2.7.11.1]
139589238: p21-activated kinase 3 [K05733; EC 2.7.11.1]
139589421: p21-activated kinase 3 [K05733; EC 2.7.11.1]
139589422: p21-activated kinase 3 [K05733; EC 2.7.11.1]
139589423: p21-activated kinase 3 [K05733; EC 2.7.11.1]
139589424: p21-activated kinase 3 [K05733; EC 2.7.11.1]
139589425: p21-activated kinase 3 [K05733; EC 2.7.11.1]
139589427: p21-activated kinase 3 [K05733; EC 2.7.11.1]
139589428: p21-activated kinase 3 [K05733; EC 2.7.11.1]
139589429: p21-activated kinase 3 [K05733; EC 2.7.11.1]
139589430: p21-activated kinase 3 [K05733; EC 2.7.11.1]
139589431: p21-activated kinase 3 [K05733; EC 2.7.11.1]
139589432: p21-activated kinase 3 [K05733; EC 2.7.11.1]
139589433: p21-activated kinase 3 [K05733; EC 2.7.11.1]
139589435: p21-activated kinase 3 [K05733; EC 2.7.11.1]
139589436: p21-activated kinase 3 [K05733; EC 2.7.11.1]
139589437: p21-activated kinase 3 [K05733; EC 2.7.11.1]
139589439: p21-activated kinase 3 [K05733; EC 2.7.11.1]
PAK3 (139597306): serine/threonine-protein kinase PAK 3 [K05733; EC 2.7.11.1]
139597396: p21-activated kinase 3 [K05733; EC 2.7.11.1]
139604237: p21-activated kinase 3 [K05733; EC 2.7.11.1]
139604238: p21-activated kinase 3 [K05733; EC 2.7.11.1]
139604254: p21-activated kinase 3 [K05733; EC 2.7.11.1]
139604260: p21-activated kinase 3 [K05733; EC 2.7.11.1]
139604261: p21-activated kinase 3 [K05733; EC 2.7.11.1]
139604262: p21-activated kinase 3 [K05733; EC 2.7.11.1]
139604263: p21-activated kinase 3 [K05733; EC 2.7.11.1]
139604265: p21-activated kinase 3 [K05733; EC 2.7.11.1]
139604266: p21-activated kinase 3 [K05733; EC 2.7.11.1]
139604267: p21-activated kinase 3 [K05733; EC 2.7.11.1]
139604268: p21-activated kinase 3 [K05733; EC 2.7.11.1]
139604269: p21-activated kinase 3 [K05733; EC 2.7.11.1]
139604270: p21-activated kinase 3 [K05733; EC 2.7.11.1]
139604271: p21-activated kinase 3 [K05733; EC 2.7.11.1]
139604272: p21-activated kinase 3 [K05733; EC 2.7.11.1]
139604273: p21-activated kinase 3 [K05733; EC 2.7.11.1]
139604274: p21-activated kinase 3 [K05733; EC 2.7.11.1]
139604275: p21-activated kinase 3 [K05733; EC 2.7.11.1]
139604276: p21-activated kinase 3 [K05733; EC 2.7.11.1]
139604587: p21-activated kinase 3 [K05733; EC 2.7.11.1]
139604593: p21-activated kinase 3 [K05733; EC 2.7.11.1]
139604605: p21-activated kinase 3 [K05733; EC 2.7.11.1]
139604879: p21-activated kinase 3 [K05733; EC 2.7.11.1]
139604882: p21-activated kinase 3 [K05733; EC 2.7.11.1]
139604887: p21-activated kinase 3 [K05733; EC 2.7.11.1]
139604909: p21-activated kinase 3 [K05733; EC 2.7.11.1]
139604911: p21-activated kinase 3 [K05733; EC 2.7.11.1]
139604913: p21-activated kinase 3 [K05733; EC 2.7.11.1]
139604914: p21-activated kinase 3 [K05733; EC 2.7.11.1]
139604915: p21-activated kinase 3 [K05733; EC 2.7.11.1]
139604917: p21-activated kinase 3 [K05733; EC 2.7.11.1]
139604918: p21-activated kinase 3 [K05733; EC 2.7.11.1]
139604919: p21-activated kinase 3 [K05733; EC 2.7.11.1]
139604999: p21-activated kinase 3 [K05733; EC 2.7.11.1]
139605078: p21-activated kinase 3 [K05733; EC 2.7.11.1]
139605079: p21-activated kinase 3 [K05733; EC 2.7.11.1]
139605083: p21-activated kinase 3 [K05733; EC 2.7.11.1]
139605090: p21-activated kinase 3 [K05733; EC 2.7.11.1]
139605348: p21-activated kinase 3 [K05733; EC 2.7.11.1]
139605349: p21-activated kinase 3 [K05733; EC 2.7.11.1]
139605355: p21-activated kinase 3 [K05733; EC 2.7.11.1]
CYFIP1 (139585477): cytoplasmic FMR1-interacting protein 1 isoform X1 [K05749]
CYFIP2 (139597769): cytoplasmic FMR1-interacting protein 2 isoform X1 [K05749]
NCKAP1L (139587223): nck-associated protein 1-like [K05750]
NCKAP1 (139593488): nck-associated protein 1 isoform X1 [K05750]
BRK1 (139595937): protein BRICK1 [K05752]
ARPC5 (139594203): actin-related protein 2/3 complex subunit 5 [K05754]
ARPC5L (139603323): actin-related protein 2/3 complex subunit 5-like protein [K05754]
ARPC4 (139595858): actin-related protein 2/3 complex subunit 4 [K05755]
ARPC3 (139598536): actin-related protein 2/3 complex subunit 3 [K05756]
ARPC1B (139598027): actin-related protein 2/3 complex subunit 1B [K05757]
ARPC1A (139598030): actin-related protein 2/3 complex subunit 1A [K05757]
ARPC2 (139593804): actin-related protein 2/3 complex subunit 2 [K05758]
PFN1 (139586711): profilin-1 [K05759]
PFN2 (139595211): profilin-2 isoform X1 [K05759]
WASF3 (139593277): WAS protein family, member 3 [K06083]
139597414: WAS protein family, member 3 [K06083]
EXOC4 (139588594): exocyst complex component 4 [K06111]
PTPRC (139594238): receptor-type tyrosine-protein phosphatase C [K06478; EC 3.1.3.48]
PODXL (139588590): podocalyxin-like [K06817]
EXOC7 (139602605): exocyst complex component 7 [K07195]
IKBKB (139603809): inhibitor of nuclear factor kappa-B kinase subunit beta [K07209; EC 2.7.11.10]
IKBKG (139586234): NF-kappa-B essential modulator [K07210]
TUBA1A (139604816): tubulin alpha-1A chain [K07374]
TUBB3 (139596524): tubulin beta [K07375]
TUBB1 (139599357): tubulin beta [K07375]
139602724: tubulin beta [K07375]
139602733: tubulin beta [K07375]
TUBB4B (139603149): tubulin beta [K07375]
139604955: tubulin beta [K07375]
TUBB6 (139605419): tubulin beta [K07375]
RALA (139591298): Ras-related protein Ral-A [K07834]
RHOB (139596067): Ras homolog gene family, member B [K07856]
RHOG (139591462): Ras homolog gene family, member G [K07863]
139597355: Ras homolog gene family, member G [K07863]
RHOJ (139589691): Ras homolog gene family, member J [K07864]
RHOH (139592504): Ras homolog gene family, member H [K07873]
RAB5A (139591118): Ras-related protein Rab-5A [K07887]
RAB5B (139586823): Ras-related protein Rab-5B [K07888]
RAB5C (139601463): Ras-related protein Rab-5C [K07889]
RAB7A (139595894): Ras-related protein Rab-7A [K07897; EC 3.6.5.2]
RAB7B (139601328): Ras-related protein Rab-7B [K07898]
RAB9A (139591663): Ras-related protein Rab-9A [K07899]
RAB9B (139597375): Ras-related protein Rab-9B [K07900]
ARF1 (139586113): ADP-ribosylation factor 1/2 [K07937]
ARF6 (139589598): ADP-ribosylation factor 6 [K07941]
ARL8B (139595732): ADP-ribosylation factor-like protein 8 [K07955]
ARL8A (139601416): ADP-ribosylation factor-like protein 8 [K07955]
NOD1 (139591169): nucleotide-binding oligomerization domain-containing protein 1 [K08727]
CYCS (139591068): cytochrome c [K08738]
RIPK2 (139587374): receptor-interacting serine/threonine-protein kinase 2 isoform X1 [K08846; EC 2.7.11.1]
139596295: receptor-interacting serine/threonine-protein kinase 2 [K08846; EC 2.7.11.1]
MLKL (139596329): mixed lineage kinase domain-like [K08849; EC 2.7.11.1]
HSP90B1 (139587922): heat shock protein 90kDa beta [K09487]
139592589: interleukin 8 [K10030]
139592590: interleukin 8 [K10030]
139592591: interleukin 8 [K10030]
139592765: cation-dependent mannose-6-phosphate receptor [K10089]
TLR4 (139603185): toll-like receptor 4 [K10160]
TLR5 (139600298): toll-like receptor 5 [K10168]
139592522: toll-like receptor 6 [K10169]
MYL2 (139598467): LOW QUALITY PROTEIN: myosin regulatory light chain 2, ventricular/cardiac muscle isoform [K10351]
MYO6 (139598281): myosin VI [K10358]
KIF5B (139590858): kinesin family member 5 (plus-end-directed kinesin ATPase) [K10396; EC 5.6.1.3]
KIF5C (139593938): kinesin family member 5 (plus-end-directed kinesin ATPase) [K10396; EC 5.6.1.3]
139604841: kinesin family member 5 (plus-end-directed kinesin ATPase) [K10396; EC 5.6.1.3]
KLC4 (139587246): kinesin light chain [K10407]
KLC1 (139589730): kinesin light chain [K10407]
DYNC1H1 (139589764): dynein cytoplasmic 1 heavy chain [K10413]
DYNC2H1 (139593346): dynein cytoplasmic 2 heavy chain [K10414]
DYNC1I1 (139590989): dynein cytoplasmic 1 intermediate chain [K10415]
DYNC1I2 (139593687): dynein cytoplasmic 1 intermediate chain [K10415]
DYNC2LI1 (139590156): dynein cytoplasmic 2 light intermediate chain [K10417]
DYNLL1 (139598760): dynein light chain LC8-type [K10418]
139598762: dynein light chain LC8-type [K10418]
DYNLL2 (139599998): dynein light chain LC8-type [K10418]
DYNLRB1 (139604303): dynein light chain roadblock-type [K10419]
DYNLT3 (139591589): dynein light chain Tctex-type 1/3 [K10420]
DYNLT1 (139593568): dynein light chain Tctex-type 1/3 [K10420]
DCTN2 (139604801): dynactin 2 [K10424]
DCTN3 (139589340): dynactin 3 [K10425]
DCTN4 (139597735): dynactin 4 [K10426]
DCTN5 (139598408): dynactin 5 [K10427]
DCTN6 (139592012): dynactin 6 [K10428]
ELMO1 (139591249): engulfment and cell motility protein 1 [K12366]
MYL9 (139604317): myosin regulatory light polypeptide 9 [K12755]
MYL10 (139599937): myosin regulatory light chain 10 [K12756]
139585202: myosin regulatory light chain 12 [K12757]
139585210: myosin regulatory light chain 12 [K12757]
MYL11 (139586426): myosin regulatory light chain 11 [K12758]
TAB3 (139591598): TGF-beta-activated kinase 1 and MAP3K7-binding protein 3 isoform X1 [K12793]
ARHGEF26 (139595169): Rho guanine nucleotide exchange factor 26 [K13744]
BAK1 (139601190): Bcl-2 homologous antagonist/killer [K14021]
PLEKHM2 (139600844): pleckstrin homology domain-containing family M member 2 [K15348]
139593348: baculoviral IAP repeat-containing protein 2/3 [K16060]
ACTR1A (139599275): centractin [K16575]
ACTR10 (139589663): actin-related protein 10 [K16576]
ANXA2 (139597061): annexin A2 [K17092]
ACTR2 (139588976): actin-related protein 2 isoform X1 [K17260]
S100A10 (139605492): protein S100-A10 [K17274]
ROCK2 (139596443): rho-associated protein kinase 2 isoform X1 [K17388; EC 2.7.11.39]
EXOC2 (139602792): exocyst complex component 2 [K17637]
SNX18 (139589213): (RefSeq) sorting nexin-18 [K17923]
SNX9 (139593647): (RefSeq) sorting nexin-9 isoform X1 [K17923]
SNX33 (139596972): (RefSeq) sorting nexin-33 [K17923]
CSE1L (139599559): exportin-2 (importin alpha re-exporter) [K18423]
CYTH2 (139586919): cytohesin [K18441]
CYTH4 (139587986): cytohesin [K18441]
CYTH3 (139598105): cytohesin [K18441]
CYTH1 (139601918): cytohesin [K18441]
ACTR3B (139590806): actin-related protein 3B isoform X1 [K18584]
ACTR3 (139593897): actin-related protein 3 [K18584]
ELMO2 (139599528): engulfment and cell motility protein 2 [K18985]
EXOC5 (139589651): exocyst complex component 5 [K19984]
VPS11 (139600863): vacuolar protein sorting-associated protein 11 [K20179]
VPS16 (139604672): vacuolar protein sorting-associated protein 16 [K20180]
VPS18 (139590161): vacuolar protein sorting-associated protein 18 [K20181]
VPS33A (139598563): vacuolar protein sorting-associated protein 33A [K20182]
VPS39 (139590128): Vam6/Vps39-like protein vacuolar protein sorting-associated protein 39 [K20183]
VPS41 (139591301): vacuolar protein sorting-associated protein 41 [K20184]
GCC2 (139591737): GRIP and coiled-coil domain-containing protein 2 [K20282]
PIK3CG (139588487): phosphatidylinositol-4,5-bisphosphate 3-kinase catalytic subunit gamma [K21289; EC 2.7.1.153]
FYCO1 (139591198): FYVE and coiled-coil domain-containing protein 1 [K21954]
PLEKHM1 (139601608): pleckstrin homology domain-containing family M member 1 [K23282]
DNM2 (139585952): dynamin 2 [K23484; EC 3.6.5.5]
KPNA4 (139595152): importin subunit alpha-4/3 [K23583]
KPNA3 (139600255): importin subunit alpha-4/3 [K23583]
WASL (139588424): actin nucleation-promoting factor WASL [K23612]
ABI1 (139590884): abl interactor 1 [K23649]
AHNAK (139587106): neuroblast differentiation-associated protein AHNAK [K23934]
AHNAK2 (139589713): neuroblast differentiation-associated protein AHNAK [K23934]
ACBD3 (139587419): Golgi resident protein GCP60 [K23935]
FHOD1 (139596348): FH1/FH2 domain-containing protein 1 [K23938]
KPNA1 (139592858): importin subunit alpha-5 [K23940]
